Glutathione biosynthesis in Cochleicola gelatinilyticus

Class: Sulfur metabolism. Proteins placed by automatic annotation (unreviewed entries).

Sub-pathway: glutathione from L-cysteine and L-glutamate
Step 2 of 2: glutathione synthase (EC 6.3.2.3). Genes: gshB (ULVI_10715, A0A167GVP7), gshB (ULVI_01480, A0A167K930)
  gamma-L-glutamyl-L-cysteine + glycine + ATP = glutathione + ADP + phosphate + H(+) [RHEA:13557]
